Glycolysis in Drepanopeziza brunnea f. sp. 'multigermtubi' MB_m1

Class: Carbohydrate degradation. Proteins placed by automatic annotation (unreviewed entries).

Sub-pathway: D-glyceraldehyde 3-phosphate and glycerone phosphate from D-glucose
Step 1 of 4: hexokinase (EC 2.7.1.1). Genes: MBM_09896 (K1WGD3)
  a D-hexose + ATP = a D-hexose 6-phosphate + ADP + H(+) [RHEA:22740]
  D-fructose + ATP = D-fructose 6-phosphate + ADP + H(+) [RHEA:16125]
Step 2 of 4: glucose-6-phosphate isomerase (EC 5.3.1.9). Genes: pgi (MBM_06637, K1WQX0)
  alpha-D-glucose 6-phosphate = beta-D-fructose 6-phosphate [RHEA:11816]
Step 3 of 4: 6-phosphofructokinase (EC 2.7.1.11). Genes: MBM_07527 (K1WPL2)
  beta-D-fructose 6-phosphate + ATP = beta-D-fructose 1,6-bisphosphate + ADP + H(+) [RHEA:16109]
Step 4 of 4: fructose-bisphosphate aldolase (EC 4.1.2.13). Genes: MBM_06188 (K1WDS1), MBM_05773 (K1WTJ8), MBM_02656 (K1Y2M3), MBM_01026 (K1Y593)
  beta-D-fructose 1,6-bisphosphate = D-glyceraldehyde 3-phosphate + dihydroxyacetone phosphate [RHEA:14729]

Sub-pathway: D-glyceraldehyde 3-phosphate from glycerone phosphate
Step 1 of 1: triose-phosphate isomerase (EC 5.3.1.1). Genes: MBM_02847 (K1WPT1), MBM_02868 (K1X0E6)
  D-glyceraldehyde 3-phosphate = dihydroxyacetone phosphate [RHEA:18585]

Sub-pathway: pyruvate from D-glyceraldehyde 3-phosphate
Step 1 of 5: glyceraldehyde-3-phosphate dehydrogenase (phosphorylating) (EC 1.2.1.12); glyceraldehyde-3-phosphate dehydrogenase (NAD(P)(+)) (phosphorylating) (EC 1.2.1.59). Genes: MBM_05497 (K1X6E1)
  D-glyceraldehyde 3-phosphate + phosphate + NAD(+) = (2R)-3-phospho-glyceroyl phosphate + NADH + H(+) [RHEA:10300]
Step 3 of 5: phosphoglycerate mutase (2,3-diphosphoglycerate-dependent) (EC 5.4.2.11); phosphoglycerate mutase (2,3-diphosphoglycerate-independent) (EC 5.4.2.12). Genes: MBM_06845 (K1XR48)
  (2R)-2-phosphoglycerate = (2R)-3-phosphoglycerate [RHEA:15901]
Step 4 of 5: phosphopyruvate hydratase (EC 4.2.1.11). Genes: MBM_06236 (K1X4M4)
  (2R)-2-phosphoglycerate = phosphoenolpyruvate + H2O [RHEA:10164]
Step 5 of 5: pyruvate kinase (EC 2.7.1.40). Genes: MBM_08731 (K1WX75)
  pyruvate + ATP = phosphoenolpyruvate + ADP + H(+) [RHEA:18157]

Not placed at a step:
Other members. Genes: MBM_09612 (K1WHI0), MBM_00808 (K1WVP8)
